L-valine degradation in Zhengella mangrovi

Class: Amino-acid degradation. Proteins placed by automatic annotation (unreviewed entries).

Member: 3-hydroxyisobutyrate dehydrogenase (EC 1.1.1.31). Genes: mmsB (CSC94_07210, A0A2G1QQH9)
  3-hydroxy-2-methylpropanoate + NAD(+) = 2-methyl-3-oxopropanoate + NADH + H(+) [RHEA:17681]
